Organism: Pavo cristatus. Proteins placed by automatic annotation (unreviewed entries).

Sub-pathway: hypotaurine from L-cysteine
Step 1 of 2: cysteine dioxygenase (EC 1.13.11.20). Genes: ENSPSTG00000010043.1 (A0A8C9FDB6), ENSPSTG00000016770.1 (A0A8C9G615)
  L-cysteine + O2 = 3-sulfino-L-alanine + H(+) [RHEA:20441]

Pathway: taurine biosynthesis (organosulfur biosynthesis) in Pavo cristatus.
